Arginine and proline metabolism in Labrenzia alba CECT 5095
Subsystem of EMBL GEMs Labrenzia alba CECT 5095, a genome-scale metabolic model of Labrenzia alba CECT 5095. It holds 42 reactions and 53 genes.
The model file names no subsystems; reactions are grouped by the subsystem or pathway that their identifiers have in BiGG, VMH, KEGG or MetaCyc, so a group may be only a fragment of its pathway.

1. Acetylornithine deacetylase (ACODA), EC 3.5.1.16
   N2-Acetyl-L-ornithine + H2O -> Acetate + Ornithine  (cytosol)
   Genes: WP_055115461.1

2. Ornithine carbamoyltransferase (OCBT), EC 2.1.3.3
   Carbamoyl phosphate + Ornithine <-> L-Citrulline + H+ + Phosphate  (cytosol)
   Genes: argF [WP_055111460_1] or WP_055391631.1

3. Argininosuccinate synthase (ARGSS), EC 6.3.4.5
   L-Aspartate + ATP + L-Citrulline -> AMP + N(omega)-(L-Arginino)succinate + H+ + Diphosphate  (cytosol)
   Genes: WP_055114635.1

4. Argininosuccinate lyase (ARGSL), EC 4.3.2.1
   N(omega)-(L-Arginino)succinate <-> L-Arginine + Fumarate  (cytosol)
   Genes: WP_055115126.1 or WP_082442677.1

5. L Arginine pyruvate transaminase (ARUH), EC 2.6.1.84
   L-Arginine + Pyruvate <-> L-Alanine + 2-Oxoarginine  (cytosol)
   Genes: WP_055117560.1

6. Oxoarginine decarboxylase (OARGDC), EC 4.1.1.75
   H+ + 2-Oxoarginine -> CO2 + 4-Guanidinobutanal  (cytosol)

7. 4 Guanidinobutanoate (GDBTALDH), EC 1.2.1.54
   H2O + NAD+ + 4-Guanidinobutanal -> 2 H+ + NADH + 4 Guanidinobutanoate  (cytosol)
   Genes: WP_055119832.1

8. 4-Guanidinobutanoate amidinohydrolase (GUDBUTNAH), EC 3.5.3.7
   H2O + 4 Guanidinobutanoate -> 4-Aminobutanoate + Urea  (cytosol)
   Genes: WP_055115653.1

9. 4-aminobutyrate transaminase (ABTA), EC 2.6.1.19
   4-Aminobutanoate + 2-Oxoglutarate -> L-Glutamate + Succinic semialdehyde  (cytosol)
   Genes: WP_055111458.1 or WP_055115028.1 or WP_055391962.1

10. N-acetylglutamate synthase (ACGS), EC 2.3.1.1
   Acetyl-CoA + L-Glutamate -> N-Acetyl-L-glutamate + CoA + H+  (cytosol)
   Genes: WP_055114404.1

11. Acetylglutamate kinase (ACGK), EC 2.7.2.8
   N-Acetyl-L-glutamate + ATP -> N-Acetyl-L-glutamyl 5-phosphate + ADP  (cytosol)
   Genes: WP_082442950.1

12. N-acetyl-g-glutamyl-phosphate reductase (AGPR), EC 1.2.1.38
   N-Acetyl-L-glutamate 5-semialdehyde + NADP+ + Phosphate <-> N-Acetyl-L-glutamyl 5-phosphate + H+ + NADPH  (cytosol)
   Genes: argC [WP_055115183_1]

13. Acetylornithine transaminase (ACOTA), EC 2.6.1.11
   N2-Acetyl-L-ornithine + 2-Oxoglutarate <-> N-Acetyl-L-glutamate 5-semialdehyde + L-Glutamate  (cytosol)
   Genes: WP_055111458.1

14. N-acetylornithine deacetylase (NACODA)
   N-Acetyl-L-glutamate 5-semialdehyde + H2O -> Acetate + L-Glutamate 5-semialdehyde  (cytosol)
   Genes: WP_055115461.1

15. L-glutamate 5-semialdehyde dehydratase (spontaneous) (G5SADs)
   L-Glutamate 5-semialdehyde -> 1-Pyrroline-5-carboxylate + H+ + H2O  (cytosol)
   Genes: none (spontaneous)

16. 1-pyrroline-5-carboxylate dehydrogenase (P5CD), EC 1.5.1.12
   1-Pyrroline-5-carboxylate + 2 H2O + NAD+ -> L-Glutamate + H+ + NADH  (cytosol)
   Genes: WP_055113101.1

17. Glutamate 5-kinase (GLU5K), EC 2.7.2.11
   ATP + L-Glutamate -> ADP + L-Glutamate 5-phosphate  (cytosol)
   Genes: WP_082442558.1

18. Glutamate-5-semialdehyde dehydrogenase (G5SD), EC 1.2.1.41
   L-Glutamate 5-phosphate + H+ + NADPH -> L-Glutamate 5-semialdehyde + NADP+ + Phosphate  (cytosol)
   Genes: WP_055119660.1

19. 2-keto-4-methylthiobutyrate transamination (UNK3), EC 2.6.1.5, 2.6.1.57
   L-Glutamate + 2-keto-4-methylthiobutyrate -> 2-Oxoglutarate + L-Methionine  (cytosol)
   Genes: WP_055115752.1

20. Ornithine transaminase (ORNTA), EC 2.6.1.13
   2-Oxoglutarate + Ornithine -> L-Glutamate + L-Glutamate 5-semialdehyde  (cytosol)
   Genes: WP_055111458.1 or WP_082442971.1

21. Putrescine Transaminase (PTRCTA), EC 2.6.1.82
   2-Oxoglutarate + Putrescine -> 4-Aminobutanal + L-Glutamate  (cytosol)
   Genes: WP_082442971.1

22. Aminobutyraldehyde dehydrogenase (ABUTD), EC 1.2.1.3
   4-Aminobutanal + H2O + NAD+ -> 4-Aminobutanoate + 2 H+ + NADH  (cytosol)
   Genes: WP_055113174.1 or WP_055113366.1

23. Pyrroline-5-carboxylate reductase (P5CR), EC 1.5.1.2
   1-Pyrroline-5-carboxylate + 2 H+ + NADPH -> NADP+ + L-Proline  (cytosol)
   Genes: WP_055111528.1 or WP_055117829.1

24. Proline dehydrogenase (PROD2), EC 1.5.99.8
   FAD + L-Proline -> 1-Pyrroline-5-carboxylate + FADH2 + H+  (cytosol)
   Genes: WP_055113101.1

25. Pyrroline-5-carboxylate reductase(nadh) (P5CRx), EC 1.5.99.8
   1-Pyrroline-5-carboxylate + 2 H+ + NADH -> NAD+ + L-Proline  (cytosol)
   Genes: WP_055111528.1

26. Gamma-hydroxybutyrate dehydrogenase (NADH) (GHBDHx), EC 1.1.1.61
   H+ + NADH + Succinic semialdehyde <-> Gamma-hydroxybutyrate + NAD+  (cytosol)
   Genes: ACO6TI_RS25940 [WP_055117044_1]

27. Succinate-semialdehyde dehydrogenase (NAD) (SSALx), EC 1.2.1.24
   H2O + NAD+ + Succinic semialdehyde -> 2 H+ + NADH + Succinate  (cytosol)
   Genes: WP_055112261.1 or WP_055114255.1 or WP_055115030.1 or ACO6TI_RS18990 [WP_055118315_1]

28. Succinate-semialdehyde dehydrogenase (NADP) (SSALy), EC 1.2.1.79
   H2O + NADP+ + Succinic semialdehyde -> 2 H+ + NADPH + Succinate  (cytosol)
   Genes: WP_055111388.1 or WP_055112261.1 or WP_055112994.1 or WP_055114255.1 or WP_055115030.1 or WP_055116401.1 or WP_055118261.1

29. Ornithine cyclodeaminase (ORNCD), EC 4.3.1.12
   Ornithine -> Ammonium + L-Proline  (cytosol)
   Genes: ACO6TI_RS13380 [WP_055111442_1] or WP_055115316.1 or ACO6TI_RS19435 [WP_055118186_1] or WP_082442793.1

30. Ornithine Decarboxylase (ORNDC), EC 4.1.1.17
   H+ + Ornithine -> CO2 + Putrescine  (cytosol)
   Genes: WP_055116304.1

31. Spermidine synthase (SPMS), EC 2.5.1.16
   S-Adenosylmethioninamine + Putrescine -> 5-Methylthioadenosine + H+ + Spermidine  (cytosol)
   Genes: WP_055117595.1

32. 5  methylthioadenosine phosphorylase (MTAP), EC 2.4.2.28
   5-Methylthioadenosine + Phosphate -> Adenine + 5-Methylthio-5-deoxy-D-ribose 1-phosphate  (cytosol)
   Genes: WP_055117879.1

33. 5-methylthioribose-1-phosphate isomerase (MTRI), EC 5.3.1.23
   5-Methylthio-5-deoxy-D-ribose 1-phosphate <-> 5-Methylthio-5-deoxy-D-ribulose 1-phosphate  (cytosol)
   Genes: WP_055117930.1 or WP_055119331.1 or WP_055119775.1

34. 5-Methylthio-5-deoxy-D-ribulose 1-phosphate dehydratase (MDRPD), EC 4.2.1.109
   5-Methylthio-5-deoxy-D-ribulose 1-phosphate -> H2O + 2,3-diketo-5-methylthio-1-phosphopentane  (cytosol)

35. 2,3-diketo-5-methylthio-1-phosphopentane degradation reaction (DKMPPD)
   H2O + O2 + 2,3-diketo-5-methylthio-1-phosphopentane -> Formate + 2 H+ + Phosphate + 2-keto-4-methylthiobutyrate  (cytosol)

36. Glutathionylspermidine synthetase (GSPMDS), EC 6.3.1.8, 6.3.1.9
   ATP + Reduced glutathione + Spermidine -> ADP + Glutathionylspermidine + H+ + Phosphate  (cytosol)
   Genes: WP_055119454.1

37. Glutathionylspermidine amidase (GSPMDA), EC 3.5.1.-, 3.5.1.78
   Glutathionylspermidine + H2O -> Reduced glutathione + Spermidine  (cytosol)
   Genes: WP_055119454.1

38. Adenosylmethionine decarboxylase (ADMDC), EC 4.1.1.50
   S-Adenosyl-L-methionine + H+ -> S-Adenosylmethioninamine + CO2  (cytosol)
   Genes: speD [WP_055117593_1]

39. Agmatinase (AGMT), EC 3.5.3.11
   Agmatine + H2O -> Putrescine + Urea  (cytosol)
   Genes: WP_055114679.1 or WP_055118233.1 or WP_055120621.1

40. Aminopeptidase (pro-gly) (AMPTASEPG)
   H2O + L-Prolinylglycine -> Glycine + L-Proline  (cytosol)
   Genes: WP_055112169.1 or WP_055118575.1 or WP_082442974.1

41. Carbamoyl-phosphate synthase (glutamine-hydrolysing) (CBPS), EC 6.3.5.5
   2 ATP + L-Glutamine + H2O + Bicarbonate -> 2 ADP + Carbamoyl phosphate + L-Glutamate + 2 H+ + Phosphate  (cytosol)
   Genes: WP_055117655.1 or carA [WP_055118055_1] or (WP_055117655.1 and carA [WP_055118055_1])

42. 5-methylthioribose kinase (MTRK), EC 2.7.1.100
   5-Methylthio-D-ribose + ATP -> ADP + H+ + 5-Methylthio-5-deoxy-D-ribose 1-phosphate  (cytosol)
   Genes: WP_055119775.1

Genes: WP_055111458.1, WP_055115028.1, WP_055391962.1, WP_055113174.1, WP_055113366.1, WP_082442950.1, WP_055114404.1, WP_055115461.1, speD, WP_055114679.1, WP_055118233.1, WP_055120621.1, argC, WP_055112169.1, WP_055118575.1, WP_082442974.1, WP_055115126.1, WP_082442677.1, WP_055114635.1, WP_055117560.1, WP_055117655.1, carA, WP_055119660.1, WP_055119832.1, ACO6TI_RS25940, WP_082442558.1, WP_055119454.1, WP_055115653.1, WP_055117879.1, WP_055117930.1, WP_055119331.1, WP_055119775.1, argF, WP_055391631.1, ACO6TI_RS13380, WP_055115316.1, ACO6TI_RS19435, WP_082442793.1, WP_055116304.1, WP_082442971.1, WP_055113101.1, WP_055111528.1, WP_055117829.1, WP_055117595.1, WP_055112261.1, WP_055114255.1, WP_055115030.1, ACO6TI_RS18990, WP_055111388.1, WP_055112994.1, WP_055116401.1, WP_055118261.1, WP_055115752.1